Phytoene biosynthesis in Fusarium langsethiae

Class: Carotenoid biosynthesis. Proteins placed by automatic annotation (unreviewed entries).

Sub-pathway: all-trans-phytoene from geranylgeranyl diphosphate
Step 1 of 1: 15-cis-phytoene synthase (EC 2.5.1.32); lycopene beta-cyclase (EC 5.5.1.19). Genes: FLAG1_07927 (A0A0M9ESV4)
  2 (2E,6E,10E)-geranylgeranyl diphosphate = 15-cis-phytoene + 2 diphosphate [RHEA:34475]
  gamma-carotene = all-trans-beta-carotene [RHEA:32239]
  all-trans-lycopene = gamma-carotene [RHEA:32219]
